Valine, leucine and isoleucine degradation in Methanospirillum hungatei JF-1
Subsystem of KBase model GCF_000013445.1, a genome-scale metabolic model of Methanospirillum hungatei JF-1. It holds 3 reactions and 1 gene.
The model file names no subsystems; reactions are grouped by the subsystem or pathway that their identifiers have in BiGG, VMH, KEGG or MetaCyc, so a group may be only a fragment of its pathway.

1. L-Isoleucine:2-oxoglutarate aminotransferase, EC 2.6.1.42
   2-Oxoglutarate + L-Isoleucine ⇌ L-Glutamate + 3MOP  (cytosol)
   Genes: ilvE

2. L-Valine:2-oxoglutarate aminotransferase, EC 2.6.1.42, 2.6.1.6
   2-Oxoglutarate + L-Valine ⇌ L-Glutamate + 3-Methyl-2-oxobutanoate  (cytosol)
   Genes: ilvE

3. L-Leucine:2-oxoglutarate aminotransferase, EC 2.6.1.42, 2.6.1.6, 2.6.1.67
   2-Oxoglutarate + L-Leucine ⇌ L-Glutamate + 4MOP  (cytosol)
   Genes: ilvE